Pathway: Quorum sensing - Pseudomonas maumuensis
KEGG pathway pmam02024
Organism: Pseudomonas maumuensis (Prokaryotes > Bacteria > other Gammaproteobacteria > Pseudomonas)
Projected from a reference pathway through KEGG orthologs, so not all of it need apply to this organism.
Class: Cellular Processes > Cellular community - prokaryotes

[Interactions and regulation (reference wiring, genes placed by orthology)]
  KSS90_08655 [qseC] activates KSS90_08650 [qseB] and KSS90_17430 [kdpE] by phosphorylation.
  crp/KSS90_20715 [crp] induces expression of zur.
  KSS90_10355 [toxJ] induces expression of KSS90_10405 [toxA], KSS90_10390 [toxC], ribA, KSS90_10380 [toxD], ribD, KSS90_21410 [TC.BAT2], KSS90_08255 [mexH]/KSS90_11180 [mexH], KSS90_08250 [mexI]/KSS90_11185 [mexI] and KSS90_10350 [oprM]/KSS90_20700 [oprM].

[Genes]
  hfq (KSS90_22830): RNA chaperone Hfq [K03666]
  trpE (KSS90_02255): anthranilate synthase component I [K01657; EC 4.1.3.27]
  KSS90_02265: aminodeoxychorismate/anthranilate synthase component II [K01658; EC 4.1.3.27]
  KSS90_13360: 3-deoxy-7-phosphoheptulonate synthase [K01626; EC 2.5.1.54]
  KSS90_18760: 3-deoxy-7-phosphoheptulonate synthase class II [K01626; EC 2.5.1.54]
  KSS90_09330: 3-deoxy-7-phosphoheptulonate synthase [K01626; EC 2.5.1.54]
  KSS90_08655: sensor histidine kinase N-terminal domain-containing protein [K07645; EC 2.7.13.3]
  KSS90_08650: response regulator transcription factor [K07666]
  KSS90_17430: response regulator [K07667]
  KSS90_13225: LuxR family transcriptional regulator [K07782]
  KSS90_10650: autoinducer binding domain-containing protein [K18098]
  KSS90_13825: polyamine ABC transporter substrate-binding protein [K02055]
  KSS90_15245: ABC transporter substrate-binding protein [K02055]
  KSS90_02230: ABC transporter substrate-binding protein [K02055]
  KSS90_07125: extracellular solute-binding protein [K02055]
  KSS90_15255: ABC transporter permease [K02053]
  KSS90_02240: ABC transporter permease [K02053]
  KSS90_07110: ABC transporter permease [K02053]
  KSS90_15250: ABC transporter permease [K02054]
  KSS90_02235: ABC transporter permease [K02054]
  KSS90_07115: ABC transporter permease subunit [K02054]
  KSS90_15260: ABC transporter ATP-binding protein [K02052]
  KSS90_02225: ABC transporter ATP-binding protein [K02052]
  KSS90_07105: ABC transporter ATP-binding protein [K02052]
  KSS90_06320: branched-chain amino acid ABC transporter substrate-binding protein [K01999]
  KSS90_22710: branched-chain amino acid ABC transporter substrate-binding protein [K01999]
  livH (KSS90_06315): high-affinity branched-chain amino acid ABC transporter permease LivH [K01997]
  KSS90_22705: branched-chain amino acid ABC transporter permease [K01997]
  KSS90_06310: high-affinity branched-chain amino acid ABC transporter permease LivM [K01998]
  livM (KSS90_22700): high-affinity branched-chain amino acid ABC transporter permease LivM [K01998]
  livG (KSS90_06305): high-affinity branched-chain amino acid ABC transporter ATP-binding protein LivG [K01995]
  KSS90_22695: ATP-binding cassette domain-containing protein [K01995]
  KSS90_06300: ATP-binding cassette domain-containing protein [K01996]
  KSS90_22690: ABC transporter ATP-binding protein [K01996]
  fadD2 (KSS90_07240): long-chain-fatty-acid--CoA ligase FadD2 [K01897; EC 6.2.1.3]
  fadD1 (KSS90_07245): long-chain-fatty-acid--CoA ligase FadD1 [K01897; EC 6.2.1.3]
  crp (KSS90_02285): cAMP-activated global transcriptional regulator CRP [K10914]
  KSS90_20715: Crp/Fnr family transcriptional regulator [K10914]
  zur (KSS90_00355): zinc uptake transcriptional repressor Zur [K09823]
  KSS90_10355: LuxR C-terminal-related transcriptional regulator [K20330]
  KSS90_10405: class I SAM-dependent methyltransferase [K20331; EC 2.1.1.349]
  ribA (KSS90_02830): GTP cyclohydrolase II [K01497; EC 3.5.4.25]
  ribA (KSS90_10385): GTP cyclohydrolase II RibA [K01497; EC 3.5.4.25]
  KSS90_10390: WD40 repeat domain-containing protein [K20332]
  KSS90_10380: formylglycine-generating enzyme family protein [K20333]
  ribD (KSS90_02790): bifunctional diaminohydroxyphosphoribosylaminopyrimidine deaminase/5-amino-6-(5-phosphoribosylamino)uracil reductase RibD [K11752; EC 3.5.4.26, 1.1.1.193]
  ribD (KSS90_10400): bifunctional diaminohydroxyphosphoribosylaminopyrimidine deaminase/5-amino-6-(5-phosphoribosylamino)uracil reductase RibD [K11752; EC 3.5.4.26, 1.1.1.193]
  KSS90_21410: DMT family transporter [K09936]
  KSS90_08255: efflux RND transporter periplasmic adaptor subunit [K18306]
  KSS90_11180: efflux RND transporter periplasmic adaptor subunit [K18306]
  KSS90_08250: MexW/MexI family multidrug efflux RND transporter permease subunit [K18307]
  KSS90_11185: MexW/MexI family multidrug efflux RND transporter permease subunit [K18307]
  KSS90_10350: efflux transporter outer membrane subunit [K18139]
  KSS90_20700: AdeC/AdeK/OprM family multidrug efflux complex outer membrane factor [K18139]
  KSS90_13255: ABC transporter substrate-binding protein [K02035]
  KSS90_13235: ABC transporter permease [K02033]
  KSS90_13240: ABC transporter permease [K02034]
  KSS90_13245: ABC transporter ATP-binding protein [K02031]
  KSS90_13250: ABC transporter ATP-binding protein [K02032]
  yidC (KSS90_25505): membrane protein insertase YidC [K03217]
  secE (KSS90_02420): preprotein translocase subunit SecE [K03073]
  secG (KSS90_22330): preprotein translocase subunit SecG [K03075]
  secY (KSS90_02585): preprotein translocase subunit SecY [K03076]
  yajC (KSS90_04875): preprotein translocase subunit YajC [K03210]
  secA (KSS90_21095): preprotein translocase subunit SecA [K03070; EC 7.4.2.8]
  ftsY (KSS90_23950): signal recognition particle-docking protein FtsY [K03110]
  secB (KSS90_23635): protein-export chaperone SecB [K03071]
  ffh (KSS90_05845): signal recognition particle protein [K03106; EC 3.6.5.4]
